L-leucine degradation in Anas platyrhynchos

Class: Amino-acid degradation. Proteins placed by automatic annotation (unreviewed entries).

Sub-pathway: (S)-3-hydroxy-3-methylglutaryl-CoA from 3-isovaleryl-CoA
Step 2 of 3: methylcrotonoyl-CoA carboxylase (EC 6.4.1.4). Genes: Anapl_15222 (R0JN05), Anapl_16437 (R0JPL8)
  3-methylbut-2-enoyl-CoA + hydrogencarbonate + ATP = 3-methyl-(2E)-glutaconyl-CoA + ADP + phosphate + H(+) [RHEA:13589]
